# Staphylococcus aureus SCDR-SA1

Carbohydrate-active enzymes of this genome, by CAZy family (locus or protein name [GenBank protein]).
Taxonomy ID: 1280
Lineage: cellular organisms; Bacteria; Bacillati; Bacillota; Bacilli; Caryophanales; Staphylococcaceae; Staphylococcus
Glycoside Hydrolases (GH) in 14 proteins; GlycosylTransferases (GT) in 21 proteins; Polysaccharide Lyases (PL) in 1 proteins; Carbohydrate Esterases (CE) in 2 proteins; Carbohydrate-Binding Modules (CBM) in 6 proteins

GH1
  EBI08_01075 [QFZ06381.1]
  EBI08_11040 (LacG) [QFZ08149.1]
GH13
  EBI08_02045 (TreC) [QFZ06548.1]
  EBI08_07230 [QFZ07505.1]
GH32
  EBI08_10170 [QFZ08002.1]
GH73
  EBI08_04755 [QFZ07041.1]
  EBI08_11600 [QFZ08758.1]
  EBI08_13475 [QFZ08604.1]
  EBI08_08605 [QFZ07766.1]
GH170
  EBI08_00690 [QFZ08678.1]
GHnc
  EBI08_00255 [QFZ08673.1]
  EBI08_10505 [QFZ08059.1]
  EBI08_13045 [QFZ08521.1]
  EBI08_09875 [QFZ07953.1]
GT2
  EBI08_13020 [QFZ08518.1]
  EBI08_01030 [QFZ06373.1]
  EBI08_03055 [QFZ06718.1]
  EBI08_13585 (PgaC) [QFZ08626.1]
  EBI08_03385 [QFZ06783.1]
GT4
  EBI08_02620 [QFZ06641.1]
  EBI08_06915 (BshA) [QFZ07449.1]
  EBI08_02615 [QFZ06640.1]
  EBI08_13495 (GtfA) [QFZ08608.1]
  EBI08_00540 [QFZ06284.1]
  EBI08_04660 [QFZ07022.1]
  EBI08_00410 [QFZ06258.1]
GT8
  EBI08_13490 (GtfB) [QFZ08607.1]
GT26
  EBI08_03035 [QFZ06714.1]
GT28
  EBI08_04545 [QFZ07003.1]
  EBI08_06705 [QFZ07409.1]
GT51
  EBI08_08355 [QFZ07720.1]
  EBI08_09325 [QFZ07853.1]
  EBI08_06875 [QFZ07441.1]
GT119
  EBI08_05075 [QFZ07103.1]
  EBI08_10430 [QFZ08047.1]
PL8
  EBI08_11100 [QFZ08160.1]
CE4
  EBI08_13595 (IcaB) [QFZ08628.1]
CE9
  EBI08_03370 (NagA) [QFZ06780.1]
CBM50
  EBI08_03675 [QFZ06839.1]
  EBI08_05800 [QFZ07240.1]
  EBI08_07045 (EbpS) [QFZ07473.1]
  EBI08_00300 (SpA) [QFZ06238.1]
CBM50+CBM50
  EBI08_03185 [QFZ06744.1]
CBM50+CBM50+CBM50
  EBI08_01990 [QFZ06538.1]